One subsystem of AGORA2 Actinomyces massiliensis F0489, a genome-scale metabolic model of Actinomyces massiliensis F0489, version 2.01: 3 reactions and 1 gene.

1. salicylate,NADH:oxygen oxidoreductase, EC 1.14.13.1
   4-Hydroxymethylsalicylate + 2 H+ + NADH + O2 -> 4-Hydroxymethylcatechol + CO2 + H2O + NAD+  (cytosol)
   Genes: HMPREF1318_RS02730

2. salicylate,NADH:oxygen oxidoreductase, EC 1.14.13.1
   2 H+ + m-Cresotic acid + NADH + O2 -> 4-Methylcatechol + CO2 + H2O + NAD+  (cytosol)
   Genes: HMPREF1318_RS02730

3. salicylate,NADH:oxygen oxidoreductase, EC 1.14.13.1
   3-Methylsalicylate + 2 H+ + NADH + O2 -> 3-Methylcatechol + CO2 + H2O + NAD+  (cytosol)
   Genes: HMPREF1318_RS02730

Subsystem: Naphthalene degradation